# External stimuli response > pathogen > effector-triggered immunity (ETI) network > TNL-mediated effector-triggered immunity > regulatory protein (ADR)

Organism: Malus domestica
Source: MapMan bin assignment (PLAZA 5.0)

Genes assigned to this bin (3):
- MD08G1041800
- MD08G1042500
- MD08G1042400

Identifier: 26.9.2.1.2
Parent bin: External stimuli response > pathogen > effector-triggered immunity (ETI) network > TNL-mediated effector-triggered immunity
